Pseudomonas nicosulfuronedens S14 (Dengtongchu/Genome-metabolic-model): Redox Metabolism
Organism: Pseudomonas nicosulfuronedens
3 reactions and 5 genes.
The model file names no subsystems; reactions are grouped by the subsystem or pathway that their identifiers have in BiGG, VMH, KEGG or MetaCyc, so a group may be only a fragment of its pathway.

- Formaldehyde + H2O + Nicotinamide adenine dinucleotide -> Formate + 2 H+ + Nicotinamide adenine dinucleotide - reduced in the cytosol. Aldehyde dehydrogenase  formaldehyde  NAD (EC 1.2.1.46), encoded by NODE_2_length_738414_cov_42_341736_642 or NODE_4_length_586607_cov_42_502454_370 or NODE_6_length_421835_cov_42_250197_323 or NODE_7_length_319755_cov_42_282197_202.
- Carboxymycobactin T (R=8 carbon, final carbon is carboxyl group) [cytosol] + Iron (Fe3+) [extracellular space] -> Iron(III) chelated carboxymycobactin T (R=8 carbon, final carbon is carboxyl group) [cytosol]. CMCBTFL, encoded by NODE_8_length_224029_cov_42_417701_14.
- Iron(III) chelated carboxymycobactin T (R=8 carbon, final carbon is carboxyl group) -> Carboxymycobactin T (R=8 carbon, final carbon is carboxyl group) + Iron (Fe3+) + H+ in the cytosol. CMCBTFU, encoded by NODE_8_length_224029_cov_42_417701_14.

Genes: NODE_2_length_738414_cov_42_341736_642, NODE_4_length_586607_cov_42_502454_370, NODE_6_length_421835_cov_42_250197_323, NODE_7_length_319755_cov_42_282197_202, NODE_8_length_224029_cov_42_417701_14